Methylglyoxal Metabolism in Roseateles depolymerans KCTC 42856
Subsystem of EMBL GEMs Roseateles depolymerans KCTC 42856, a genome-scale metabolic model of Roseateles depolymerans KCTC 42856. It holds 4 reactions and 10 genes.
The model file names no subsystems; reactions are grouped by the subsystem or pathway that their identifiers have in BiGG, VMH, KEGG or MetaCyc, so a group may be only a fragment of its pathway.

1. Methylglyoxal synthase, EC 4.2.3.3
   Dihydroxyacetone phosphate -> Methylglyoxal + Phosphate  (cytosol)
   Genes: WP_083525262.1 or WP_083525477.1 (can also be spontaneous)

2. Aldose reductase (methylglyoxal), EC 1.1.1.-
   H+ + Methylglyoxal + NADPH -> Acetol + NADP+  (cytosol)
   Genes: WP_058933291.1 or WP_058933769.1 or WP_058936822.1

3. Lactoylglutathione lyase, EC 4.4.1.5
   Reduced glutathione + Methylglyoxal -> (R)-S-Lactoylglutathione  (cytosol)
   Genes: WP_058933829.1 or WP_058936850.1

4. Hydroxyacylglutathione hydrolase, EC 3.1.2.6
   H2O + (R)-S-Lactoylglutathione -> Reduced glutathione + H+ + D-Lactate  (cytosol)
   Genes: WP_058933324.1 or WP_058936196.1 or WP_058937004.1